Pathway: Inositol phosphate metabolism - Edwardsiella anguillarum
KEGG pathway ete00562
Organism: Edwardsiella anguillarum (Prokaryotes > Bacteria > Enterobacteria > Edwardsiella)
Genes are placed on KEGG's reference pathway by orthology. The organism may not use every step.
Class: Metabolism > Carbohydrate metabolism

Reactions
- 1D-myo-Inositol 3-phosphate => myo-Inositol. 1D-myo-Inositol 3-phosphate + H2O <=> myo-Inositol + Orthophosphate (R01187, EC 3.1.3.25). Catalysed by myo-inositol-1(or 4)-monophosphatase: impA (ETEE_1039).
- Inositol 1-phosphate => myo-Inositol. Inositol 1-phosphate + H2O <=> myo-Inositol + Orthophosphate (R01185, EC 3.1.3.25). Catalysed by myo-inositol-1(or 4)-monophosphatase: impA.
- myo-Inositol <=> 2,4,6/3,5-Pentahydroxycyclohexanone. myo-Inositol + NAD+ <=> 2,4,6/3,5-Pentahydroxycyclohexanone + NADH + H+ (R01183, EC 1.1.1.18). Catalysed by myo-inositol 2-dehydrogenase / D-chiro-inositol 1-dehydrogenase: iolG (ETEE_3694).
- 2,4,6/3,5-Pentahydroxycyclohexanone <=> 3D-3,5/4-Trihydroxycyclohexane-1,2-dione. 2,4,6/3,5-Pentahydroxycyclohexanone <=> 3D-3,5/4-Trihydroxycyclohexane-1,2-dione + H2O (R02782, EC 4.2.1.44). Catalysed by inosose dehydratase: iolE (ETEE_3700).
- 3D-3,5/4-Trihydroxycyclohexane-1,2-dione => 5-Deoxy-D-glucuronate. 3D-3,5/4-Trihydroxycyclohexane-1,2-dione + H2O <=> 5-Deoxy-D-glucuronate (R08603, EC 3.7.1.22). Catalysed by 3D-(3,5/4)-trihydroxycyclohexane-1,2-dione acylhydrolase (decyclizing): iolD (ETEE_3693).
- 5-Deoxy-D-glucuronate <=> 2-Deoxy-5-keto-D-gluconic acid (R08503, EC 5.3.1.30). Catalysed by 5-deoxy-glucuronate isomerase: iolB (ETEE_3701).
- 2-Deoxy-5-keto-D-gluconic acid => 2-Deoxy-5-keto-D-gluconic acid 6-phosphate. 2-Deoxy-5-keto-D-gluconic acid + ATP <=> 2-Deoxy-5-keto-D-gluconic acid 6-phosphate + ADP (R05661, EC 2.7.1.92). Catalysed by 5-dehydro-2-deoxygluconokinase: iolC (ETEE_3699).
- 3-Oxopropanoate => Acetyl-CoA. 3-Oxopropanoate + CoA + NAD+ <=> Acetyl-CoA + CO2 + NADH + H+ (R00705, EC 1.2.1.18, 1.2.1.27). Catalysed by malonate-semialdehyde dehydrogenase (acetylating) / methylmalonate-semialdehyde dehydrogenase: mmsA (ETEE_3692).
- 3-Oxopropanoate => Acetyl-CoA. 3-Oxopropanoate + CoA + NADP+ <=> Acetyl-CoA + CO2 + NADPH + H+ (R00706, EC 1.2.1.18). Catalysed by malonate-semialdehyde dehydrogenase (acetylating) / methylmalonate-semialdehyde dehydrogenase: mmsA.
- Glycerone phosphate => D-Glyceraldehyde 3-phosphate. D-Glyceraldehyde 3-phosphate <=> Glycerone phosphate (R01015, EC 5.3.1.1). Catalysed by triosephosphate isomerase (TIM): tpi (ETEE_1667).
- myo-Inositol 4-phosphate => myo-Inositol. myo-Inositol 4-phosphate + H2O <=> myo-Inositol + Orthophosphate (R01186, EC 3.1.3.25). Catalysed by myo-inositol-1(or 4)-monophosphatase: impA.
- Phytic acid => Inositol 1,2,3,5,6-pentakisphosphate. Phytic acid + H2O <=> Inositol 1,2,3,5,6-pentakisphosphate + Orthophosphate (R03372, EC 3.1.3.26). Catalysed by 4-phytase / acid phosphatase: appA (ETEE_3291).
- 1D-chiro-Inositol <=> 1-Keto-D-chiro-inositol. 1D-chiro-Inositol + NAD+ <=> 1-Keto-D-chiro-inositol + NADH + H+ (R09951, EC 1.1.1.369). Catalysed by myo-inositol 2-dehydrogenase / D-chiro-inositol 1-dehydrogenase: iolG.
